MapMan bin: Cellular respiration > oxidative phosphorylation > cytochrome c oxidase complex > accessory assembly components > component SURF1
Species: Vanilla planifolia
Database: MapMan bin assignment (PLAZA 5.0)
Identifier: 2.4.5.2.8
Parent bin: Cellular respiration > oxidative phosphorylation > cytochrome c oxidase complex > accessory assembly components

Genes assigned to this bin (1):
- HPP92_019169
